L-isoleucine biosynthesis in Aurantiacibacter spongiae

Class: Amino-acid biosynthesis. Proteins placed by automatic annotation (unreviewed entries).

Sub-pathway: L-isoleucine from 2-oxobutanoate
Step 1 of 4: acetolactate synthase (EC 2.2.1.6). Genes: ilvN (EG799_01220, A0A3N5CST3), ilvB (EG799_01215, A0A3N5CUV3)
  2 pyruvate + H(+) = (2S)-2-acetolactate + CO2 [RHEA:25249]
Step 2 of 4: ketol-acid reductoisomerase (NADP(+)) (EC 1.1.1.86); ketol-acid reductoisomerase [NAD(P)(+)] (EC 1.1.1.383). Genes: ilvC (EG799_01225, A0A3N5DN00)
  (2R)-2,3-dihydroxy-3-methylbutanoate + NADP(+) = (2S)-2-acetolactate + NADPH + H(+) [RHEA:22068]
  (2R,3R)-2,3-dihydroxy-3-methylpentanoate + NADP(+) = (S)-2-ethyl-2-hydroxy-3-oxobutanoate + NADPH + H(+) [RHEA:13493]
Step 4 of 4: branched-chain-amino-acid transaminase (EC 2.6.1.42). Genes: EG799_03260 (A0A3N5CQ70)
  L-isoleucine + 2-oxoglutarate = (S)-3-methyl-2-oxopentanoate + L-glutamate [RHEA:24801]
  L-valine + 2-oxoglutarate = 3-methyl-2-oxobutanoate + L-glutamate [RHEA:24813]
  L-leucine + 2-oxoglutarate = 4-methyl-2-oxopentanoate + L-glutamate [RHEA:18321]
